L-valine biosynthesis in Martelella mediterranea DSM 17316

Class: Amino-acid biosynthesis. Proteins placed by automatic annotation (unreviewed entries).

Sub-pathway: L-valine from pyruvate
Step 1 of 4: acetolactate synthase (EC 2.2.1.6). Genes: ilvI (Mame_02726, A0A1U9Z2Y3), ilvH (Mame_02727, A0A1U9Z378)
  2 pyruvate + H(+) = (2S)-2-acetolactate + CO2 [RHEA:25249]
Step 2 of 4: ketol-acid reductoisomerase (NADP(+)) (EC 1.1.1.86); ketol-acid reductoisomerase [NAD(P)(+)] (EC 1.1.1.383). Genes: ilvC (Mame_03042, A0A1U9Z3U4)
  (2R)-2,3-dihydroxy-3-methylbutanoate + NADP(+) = (2S)-2-acetolactate + NADPH + H(+) [RHEA:22068]
  (2R,3R)-2,3-dihydroxy-3-methylpentanoate + NADP(+) = (S)-2-ethyl-2-hydroxy-3-oxobutanoate + NADPH + H(+) [RHEA:13493]
Step 3 of 4: dihydroxy-acid dehydratase (EC 4.2.1.9). Genes: ilvD (Mame_03947, A0A1U9Z6E3)
  (2R,3R)-2,3-dihydroxy-3-methylpentanoate = (S)-3-methyl-2-oxopentanoate + H2O [RHEA:27694]
  (2R)-2,3-dihydroxy-3-methylbutanoate = 3-methyl-2-oxobutanoate + H2O [RHEA:24809]
